Inositol phosphate metabolism - Pyrodictium delaneyi
KEGG pathway pdl00562
Organism: Pyrodictium delaneyi (Prokaryotes > Archaea > Thermoproteota > Pyrodictium)
Projected from a reference pathway through KEGG orthologs, so not all of it need apply to this organism.
Class: Metabolism > Carbohydrate metabolism

Reactions:
* 1D-myo-Inositol 3-phosphate => myo-Inositol. 1D-myo-Inositol 3-phosphate + H2O <=> myo-Inositol + Orthophosphate (R01187, EC 3.1.3.25). Catalysed by myo-inositol-1(or 4)-monophosphatase: Pyrde_1309.
* Inositol 1-phosphate => myo-Inositol. Inositol 1-phosphate + H2O <=> myo-Inositol + Orthophosphate (R01185, EC 3.1.3.25). Catalysed by myo-inositol-1(or 4)-monophosphatase: Pyrde_1309.
* Glycerone phosphate => D-Glyceraldehyde 3-phosphate. D-Glyceraldehyde 3-phosphate <=> Glycerone phosphate (R01015, EC 5.3.1.1). Catalysed by triosephosphate isomerase (TIM): Pyrde_0049.
* 1D-myo-Inositol 3-phosphate => CDP-1L-myo-inositol. CTP + 1D-myo-Inositol 3-phosphate <=> Diphosphate + CDP-1L-myo-inositol (R09669, EC 2.7.7.74). Catalysed by 1L-myo-inositol 1-phosphate cytidylyltransferase: Pyrde_0746.
* CDP-1L-myo-inositol + 1D-myo-Inositol 3-phosphate => Bis(1L-myo-inositol)-3,1'-phosphate 1-phosphate. CDP-1L-myo-inositol + 1D-myo-Inositol 3-phosphate <=> CMP + Bis(1L-myo-inositol)-3,1'-phosphate 1-phosphate (R09670, EC 2.7.8.34). Catalysed by CDP-L-myo-inositol myo-inositolphosphotransferase: Pyrde_0747.
* myo-Inositol 4-phosphate => myo-Inositol. myo-Inositol 4-phosphate + H2O <=> myo-Inositol + Orthophosphate (R01186, EC 3.1.3.25). Catalysed by myo-inositol-1(or 4)-monophosphatase: Pyrde_1309.
* D-Glucose 6-phosphate <=> 1D-myo-Inositol 3-phosphate (R07324, EC 5.5.1.4). Catalysed by myo-inositol-1-phosphate synthase: Pyrde_1808.
